# N-Glycan biosynthesis - Acanthopagrus latus (yellowfin seabream)
KEGG pathway alat00510
Organism: Acanthopagrus latus (yellowfin seabream) (Eukaryotes > Animals > Fishes > other Teleostei)
Genes are placed on KEGG's reference pathway by orthology. The organism may not use every step.
Class: Metabolism > Glycan biosynthesis and metabolism

N-glycan precursor biosynthesis (module M00055, complete in this genome):
1) Dolichyl phosphate => N-Acetyl-D-glucosaminyldiphosphodolichol. UDP-N-acetyl-alpha-D-glucosamine + Dolichyl phosphate <=> UMP + N-Acetyl-D-glucosaminyldiphosphodolichol (R05969, EC 2.7.8.15). Catalysed by UDP-N-acetylglucosamine--dolichyl-phosphate N-acetylglucosaminephosphotransferase: dpagt1 (119031842).
2) N-Acetyl-D-glucosaminyldiphosphodolichol => N,N'-Chitobiosyldiphosphodolichol. UDP-N-acetyl-D-glucosamine + N-Acetyl-D-glucosaminyldiphosphodolichol <=> UDP + N,N'-Chitobiosyldiphosphodolichol (R05970, EC 2.4.1.141). Catalysed by beta-1,4-N-acetylglucosaminyltransferase: 119016115, 119016118, 119016230, 119016305, 119016317, 119016404, alg13 (119022034); beta-1,4-N-acetylglucosaminyltransferase: alg14 (119008862).
3) N,N'-Chitobiosyldiphosphodolichol => (GlcNAc)2 (Man)1 (PP-Dol)1. GDP-D-mannose + N,N'-Chitobiosyldiphosphodolichol <=> GDP + G00003 (R05972, EC 2.4.1.142). Catalysed by beta-1,4-mannosyltransferase: alg1 (119014720).
4) (GlcNAc)2 (Man)1 (PP-Dol)1 => (GlcNAc)2 (Man)2 (PP-Dol)1. GDP-D-mannose + G00003 <=> GDP + G00004 (R05973, EC 2.4.1.132). Catalysed by alpha-1,3/alpha-1,6-mannosyltransferase: alg2 (119006254).
5) (GlcNAc)2 (Man)2 (PP-Dol)1 => (GlcNAc)2 (Man)3 (PP-Dol)1. GDP-D-mannose + G00004 <=> GDP + G00005 (R06238, EC 2.4.1.257). Catalysed by alpha-1,3/alpha-1,6-mannosyltransferase: alg2.
6) (GlcNAc)2 (Man)3 (PP-Dol)1 => (GlcNAc)2 (Man)4 (PP-Dol)1. G00005 + GDP-D-mannose <=> G10526 + GDP (R06127, EC 2.4.1.131). Catalysed by alpha-1,2-mannosyltransferase: alg11 (119015052), 119026024.
7) (GlcNAc)2 (Man)4 (PP-Dol)1 => (GlcNAc)2 (Man)5 (PP-Dol)1. G10526 + GDP-D-mannose <=> G00006 + GDP (R06128, EC 2.4.1.131). Catalysed by alpha-1,2-mannosyltransferase: alg11, 119026024.
8) (GlcNAc)2 (Man)5 (PP-Dol)1 => (GlcNAc)2 (Man)6 (PP-Dol)1. Dolichyl phosphate D-mannose + G00006 <=> Dolichyl phosphate + G10595 (R06258, EC 2.4.1.258). Catalysed by alpha-1,3-mannosyltransferase: alg3 (119010979).
9) (GlcNAc)2 (Man)6 (PP-Dol)1 => (GlcNAc)2 (Man)7 (PP-Dol)1. Dolichyl phosphate D-mannose + G10595 <=> Dolichyl phosphate + G10596 (R06259, EC 2.4.1.259). Catalysed by alpha-1,2-mannosyltransferase: alg9 (119031104).
10) (GlcNAc)2 (Man)7 (PP-Dol)1 => (GlcNAc)2 (Man)8 (PP-Dol)1. Dolichyl phosphate D-mannose + G10596 <=> Dolichyl phosphate + G10597 (R06260, EC 2.4.1.260). Catalysed by alpha-1,6-mannosyltransferase: alg12 (119032691).
11) (GlcNAc)2 (Man)8 (PP-Dol)1 => (GlcNAc)2 (Man)9 (PP-Dol)1. Dolichyl phosphate D-mannose + G10597 <=> Dolichyl phosphate + G00007 (R06261, EC 2.4.1.261). Catalysed by alpha-1,2-mannosyltransferase: alg9.
12) From the substrate of step 1: Dolichyl phosphate => Dolichyl beta-D-glucosyl phosphate. UDP-glucose + Dolichyl phosphate <=> UDP + Dolichyl beta-D-glucosyl phosphate (R01005, EC 2.4.1.117). Catalysed by dolichyl-phosphate beta-glucosyltransferase: alg5 (119031902).
13) Dolichyl beta-D-glucosyl phosphate + (GlcNAc)2 (Man)9 (PP-Dol)1 => (Glc)1 (GlcNAc)2 (Man)9 (PP-Dol)1. Dolichyl D-glucosyl phosphate + G00007 <=> Dolichyl phosphate + G10598 (R06262, EC 2.4.1.267). Catalysed by alpha-1,3-glucosyltransferase: alg6 (119028370).
14) (Glc)1 (GlcNAc)2 (Man)9 (PP-Dol)1 => (Glc)2 (GlcNAc)2 (Man)9 (PP-Dol)1. Dolichyl D-glucosyl phosphate + G10598 <=> Dolichyl phosphate + G10599 (R06263, EC 2.4.1.265). Catalysed by alpha-1,3-glucosyltransferase: alg8 (119031134).
15) (Glc)2 (GlcNAc)2 (Man)9 (PP-Dol)1 => (Glc)3 (GlcNAc)2 (Man)9 (PP-Dol)1. Dolichyl D-glucosyl phosphate + G10599 <=> Dolichyl phosphate + G00008 (R06264, EC 2.4.1.256). Catalysed by alpha-1,2-glucosyltransferase: alg10 (119032376).

N-glycan biosynthesis, complex type (module M00075, complete in this genome):
1) (GlcNAc)3 (Man)5 (Asn)1 => (GlcNAc)3 (Man)3 (Asn)1. G00013 + 2 H2O <=> G00014 + 2 alpha-D-Mannose (R05984, EC 3.2.1.114). Catalysed by alpha-mannosidase II: man2a2 (119024918), man2a1 (119030211).
2) (GlcNAc)3 (Man)3 (Asn)1 => (GlcNAc)4 (Man)3 (Asn)1. UDP-N-acetyl-D-glucosamine + G00014 <=> UDP + G00015 (R05985, EC 2.4.1.143). Catalysed by alpha-1,6-mannosyl-glycoprotein beta-1,2-N-acetylglucosaminyltransferase: mgat2 (119012696), si:ch73-91k6.2 (119012778).
3) (GlcNAc)4 (Man)3 (Asn)1 => (GlcNAc)5 (Man)3 (Asn)1. UDP-N-acetyl-D-glucosamine + G00015 <=> UDP + G00019 (R05986, EC 2.4.1.144). Catalysed by beta-1,4-mannosyl-glycoprotein beta-1,4-N-acetylglucosaminyltransferase: mgat3b (119014772).
4) From the product of step 2: (GlcNAc)4 (Man)3 (Asn)1 => (GlcNAc)5 (Man)3 (Asn)1. UDP-N-acetyl-D-glucosamine + G00015 <=> UDP + G00020 (R05987, EC 2.4.1.145). Catalysed by alpha-1,3-mannosylglycoprotein beta-1,4-N-acetylglucosaminyltransferase A/B: zgc:154054 (119007303), mgat4b (119007597), mgat4a (119025352).
5) (GlcNAc)5 (Man)3 (Asn)1 => (GlcNAc)6 (Man)3 (Asn)1. UDP-N-acetyl-D-glucosamine + G00020 <=> UDP + G00021 (R05991, EC 2.4.1.155). Catalysed by alpha-1,3(6)-mannosylglycoprotein beta-1,6-N-acetyl-glucosaminyltransferase: mgat5 (119015474), 119026392; mannosyl alpha-1,6-glycoprotein beta-1,6-N-acetyl-glucosaminyltransferase, isozyme B: 119014582, 119026502.
6) (GlcNAc)6 (Man)3 (Asn)1 => (GlcNAc)7 (Man)3 (Asn)1. UDP-N-acetyl-D-glucosamine + G00021 <=> UDP + G00022 (R05992, EC 2.4.1.201). Catalysed by alpha-1,3-mannosylglycoprotein beta-1,4-N-acetylglucosaminyltransferase C: zgc:101663 (119022130), 119024189, 119025165.
7) From the product of step 2: (GlcNAc)4 (Man)3 (Asn)1 => Core fucose. GDP-L-fucose + G00015 <=> GDP + Core fucose (R05988, EC 2.4.1.68). Catalysed by glycoprotein 6-alpha-L-fucosyltransferase: fut8b (119012426).
8) Core fucose => (Gal)2 (GlcNAc)4 (LFuc)1 (Man)3 (Asn)1. 2 UDP-D-galactose + Core fucose <=> 2 UDP + G00017 (R05989, EC 2.4.1.38). Catalysed by beta-1,4-galactosyltransferase 1: b4galt1l (119007174), 119008242; beta-1,4-galactosyltransferase 2: b4galt2 (119011737); beta-1,4-galactosyltransferase 3: si:dkey-199f5.8 (119005906), b4galt3 (119022289).
9) (Gal)2 (GlcNAc)4 (LFuc)1 (Man)3 (Asn)1 => DS 3. 2 CMP-N-acetylneuraminate + G00017 <=> 2 CMP + DS 3 (R05990, EC 2.4.3.1). Catalysed by beta-galactoside alpha-2,6-sialyltransferase (sialyltransferase 1): st6gal1 (119030859).

N-glycan precursor trimming (module M00073, complete in this genome):
1) (Glc)3 (GlcNAc)2 (Man)9 (Asn)1 => (Glc)2 (GlcNAc)2 (Man)9 (Asn)1. H2O + G00009 <=> beta-D-Glucose + G00171 (R05979, EC 3.2.1.106). Catalysed by mannosyl-oligosaccharide glucosidase: mogs (119008954).
2) (Glc)2 (GlcNAc)2 (Man)9 (Asn)1 => (Glc)1 (GlcNAc)2 (Man)9 (Asn)1. H2O + G00171 <=> D-Glucose + G00010 (R05980, EC 3.2.1.207). Catalysed by mannosyl-oligosaccharide alpha-1,3-glucosidase: ganab (119007453).
3) (Glc)1 (GlcNAc)2 (Man)9 (Asn)1 => (GlcNAc)2 (Man)9 (Asn)1. H2O + G00010 <=> D-Glucose + G00011 (R05981, EC 3.2.1.207). Catalysed by mannosyl-oligosaccharide alpha-1,3-glucosidase: ganab.
4) (GlcNAc)2 (Man)9 (Asn)1 => (GlcNAc)2 (Man)8 (Asn)1. H2O + G00011 <=> D-Mannose + G10694 (R06722, EC 3.2.1.209). Catalysed by endoplasmic reticulum Man9GlcNAc2 1,2-alpha-mannosidase: man1b1b (119019033), man1b1a (119029617).
5) (GlcNAc)2 (Man)8 (Asn)1 => (GlcNAc)2 (Man)5 (Asn)1. G10694 + 3 H2O <=> G00012 + 3 D-Mannose (R12479, EC 3.2.1.113). Catalysed by mannosyl-oligosaccharide alpha-1,2-mannosidase: 119005994, man1a1 (119012375), man1a2 (119025638).

Further reactions:
  (Glc)3 (GlcNAc)2 (Man)9 (PP-Dol)1 + Protein asparagine => Dolichyl diphosphate + (Glc)3 (GlcNAc)2 (Man)9 (Asn)1. Protein asparagine + G00008 <=> Dolichyl diphosphate + G00009 (R05976, EC 2.4.99.18). Catalysed by dolichyl-diphosphooligosaccharide---protein glycosyltransferase subunit 4: ost4 (119012271); dolichyl-diphosphooligosaccharide---protein glycosyltransferase: 119006118, 119016925, stt3a (119031796); dolichyl-diphosphooligosaccharide---protein glycosyltransferase subunit 1 (ribophorin I): rpn1 (119021559); dolichyl-diphosphooligosaccharide---protein glycosyltransferase subunit 2 (ribophorin II): rpn2 (119021782); dolichyl-diphosphooligosaccharide---protein glycosyltransferase subunit DAD1/OST2: dad1 (119011421); dolichyl-diphosphooligosaccharide---protein glycosyltransferase subunit DDOST/WBP1: ddost (119022850); dolichyl-diphosphooligosaccharide---protein glycosyltransferase subunit MAGT1/TUSC3: magt1 (119007644), 119026272; oligosaccharyltransferase complex subunit OSTC: ostc (119027548); transmembrane protein 258: tmem258 (119023770); dolichyl-diphosphooligosaccharide--protein glycosyltransferase subunit KCP2: krtcap2 (119006171).
  Dolichol => Dolichyl phosphate. CTP + Dolichol <=> CDP + Dolichyl phosphate (R01018, EC 2.7.1.108). Catalysed by dolichol kinase: dolk (119030423).
  GDP-mannose + Dolichyl phosphate => Dolichyl phosphate D-mannose. GDP-mannose + Dolichyl phosphate <=> GDP + Dolichyl phosphate D-mannose (R01009, EC 2.4.1.83). Catalysed by dolichol-phosphate mannosyltransferase: dpm1 (119022155); dolichol phosphate-mannose biosynthesis regulatory protein: dpm2 (119030509); dolichol-phosphate mannosyltransferase subunit 3: dpm3 (119017422).
  (GlcNAc)2 (Man)5 (Asn)1 => (GlcNAc)3 (Man)5 (Asn)1. UDP-N-acetyl-D-glucosamine + G00012 <=> UDP + G00013 (R05983, EC 2.4.1.101). Catalysed by alpha-1,3-mannosyl-glycoprotein beta-1,2-N-acetylglucosaminyltransferase: mgat1a (119006682), mgat1b (119017022).
  Dolichyl diphosphate => Dolichyl phosphate. Dolichyl diphosphate + H2O <=> Dolichyl phosphate + Orthophosphate (R01004, EC 3.6.1.43). Catalysed by dolichyldiphosphatase: dolpp1 (119030523).
  Polyprenol => Dolichol. Dolichol + NADP+ <=> Polyprenol + NADPH + H+ (R12299, EC 1.3.1.94). Catalysed by 3-oxo-5-alpha-steroid 4-dehydrogenase 3 / polyprenol reductase: srd5a3 (119028120).
  Polyprenol => ditrans,polycis-Polyprenal. Polyprenol + NAD+ <=> ditrans,polycis-Polyprenal + NADH + H+ (R13402, EC 1.1.1.441). Catalysed by polyprenol dehydrogenase [NAD(P)H]: 119025862.
  ditrans,polycis-Polyprenal => Dolichal. Dolichal + NADP+ <=> ditrans,polycis-Polyprenal + NADPH + H+ (R13444, EC 1.3.1.94). Catalysed by 3-oxo-5-alpha-steroid 4-dehydrogenase 3 / polyprenol reductase: srd5a3.
  Dolichal => Dolichol. Dolichol + NADP+ <=> Dolichal + NADPH + H+ (R13403, EC 1.1.1.441). Catalysed by polyprenol dehydrogenase [NAD(P)H]: 119025862.

Interactions and regulation (reference wiring, genes placed by orthology):
  Key: -> activation, -| inhibition, => induced expression, =| repressed expression, --- binding, -+- dissociation, ..> indirect effect, -/- lost interaction, ... state change.
  man1b1b/man1b1a is linked to man1a1/man1a2/119005994 [MAN1A_C] (relation type not given)
  man1a1/man1a2/119005994 [MAN1A_C] is linked to mgat1a/mgat1b (relation type not given)

Other genes on the map:
  119015013: beta-galactoside alpha-2,6-sialyltransferase 2-like [K00779; EC 2.4.3.1]
  119025771: beta-galactoside alpha-2,6-sialyltransferase 2-like isoform X1 [K00779; EC 2.4.3.1]

Modules complete in this genome:
  N-glycan precursor biosynthesis (M00055)
  N-glycosylation by oligosaccharyltransferase (M00072)
  N-glycan precursor trimming (M00073)
  N-glycan biosynthesis, complex type (M00075)
